MapMan bin: Protein translocation > chloroplast > inner envelope TIC translocation system > AAA-ATPase motor complex > FtsH12-FtsHi subcomplex
Species: Zea mays
Database: MapMan bin assignment (MapMan store resource 537)
Identifier: 23.1.3.4.1
Parent bin: Protein translocation > chloroplast > inner envelope TIC translocation system > AAA-ATPase motor complex
Child terms with annotated genes: Protein translocation > chloroplast > inner envelope TIC translocation system > AAA-ATPase motor complex > FtsH12-FtsHi subcomplex > component FtsHi (1)

Protein translocation > chloroplast > inner envelope TIC translocation system > AAA-ATPase motor complex > FtsH12-FtsHi subcomplex > component FtsHi (1):
LOC103646347
